Chorismate biosynthesis in Capnocytophaga felis

Class: Metabolic intermediate biosynthesis. Proteins placed by automatic annotation (unreviewed entries).

Sub-pathway: chorismate from D-erythrose 4-phosphate and phosphoenolpyruvate
Step 3 of 7: 3-dehydroquinate dehydratase (EC 4.2.1.10). Genes: aroQ (RCZ01_09850, A0A5M4B7W4)
  3-dehydroquinate = 3-dehydroshikimate + H2O [RHEA:21096]
Step 5 of 7: shikimate kinase (EC 2.7.1.71). Genes: aroK (RCZ01_02020, A0A5M4B6E2)
  shikimate + ATP = 3-phosphoshikimate + ADP + H(+) [RHEA:13121]
Step 6 of 7: 3-phosphoshikimate 1-carboxyvinyltransferase (EC 2.5.1.19). Genes: aroA (RCZ01_05400, A0A5M4B6T4)
  3-phosphoshikimate + phosphoenolpyruvate = 5-O-(1-carboxyvinyl)-3-phosphoshikimate + phosphate [RHEA:21256]
Step 7 of 7: chorismate synthase (EC 4.2.3.5). Genes: aroC (RCZ01_24430, A0A5M4BC51)
  5-O-(1-carboxyvinyl)-3-phosphoshikimate = chorismate + phosphate [RHEA:21020]
